Dimethylallyl diphosphate biosynthesis in Isoalcanivorax pacificus W11-5

Class: Isoprenoid biosynthesis. Proteins placed by automatic annotation (unreviewed entries).

Sub-pathway: dimethylallyl diphosphate from (2E)-4-hydroxy-3-methylbutenyl diphosphate
Step 1 of 1: 4-hydroxy-3-methylbut-2-enyl diphosphate reductase (EC 1.17.7.4). Genes: ispH (S7S_03220, A0A0B4XJ46)
  dimethylallyl diphosphate + 2 oxidized [2Fe-2S]-[ferredoxin] + H2O = (2E)-4-hydroxy-3-methylbut-2-enyl diphosphate + 2 reduced [2Fe-2S]-[ferredoxin] + 2 H(+) [RHEA:24825]
  isopentenyl diphosphate + 2 oxidized [2Fe-2S]-[ferredoxin] + H2O = (2E)-4-hydroxy-3-methylbut-2-enyl diphosphate + 2 reduced [2Fe-2S]-[ferredoxin] + 2 H(+) [RHEA:24488]
